Cell wall organisation > pectin > homogalacturonan > biosynthesis > methyltransferase (CGR)
Marchantia polymorpha, MapMan bin assignment (MapMan store resource 538)

Identifier: 21.3.1.1.3
Parent bin: Cell wall organisation > pectin > homogalacturonan > biosynthesis

Genes assigned to this bin (1):
- mapoly0082s0061
